fatty acid beta-oxidation (peroxisome, yeast) in Paragemmobacter aquarius
Subsystem of Gemmobacter-aquarius (paromita98/RECONSTRUCTION-OF-GENOME-SCALE-METABOLIC-MODEL), a genome-scale metabolic model of Paragemmobacter aquarius. It holds 24 reactions and 1 gene.

1. Succinyl-CoA:acetyl-CoA C-acyltransferase (rxn00598_c0), EC 2.3.1.9, 2.3.1.16
   CoA + 3-Oxoadipyl-CoA => Acetyl-CoA + Succinyl-CoA  (cytosol)

2. acetyl-CoA:propanoyl-CoA 2-C-acetyltransferase (rxn00676_c0), EC 2.3.1.9, 2.3.1.16
   Acetyl-CoA + Propionyl-CoA <=> CoA + 2-Methylacetoacetyl-CoA  (cytosol)

3. butanoyl-CoA:acetyl-CoA C-butanoyltransferase (rxn00874_c0), EC 2.3.1.9, 2.3.1.16
   Acetyl-CoA + Butyryl-CoA <=> CoA + 3-Oxohexanoyl-CoA  (cytosol)

4. Octanoyl-CoA:acetyl-CoA C-acyltransferase (rxn02680_c0), EC 2.3.1.9, 2.3.1.16
   Acetyl-CoA + Octanoyl-CoA <=> CoA + 3-Oxodecanoyl-CoA  (cytosol)

5. myristoyl-CoA:acetylCoA C-myristoyltransferase (rxn02804_c0), EC 2.3.1.9, 2.3.1.16
   Acetyl-CoA + Myristoyl-CoA <=> CoA + 3-Oxopalmitoyl-CoA  (cytosol)

6. Decanoyl-CoA:acetyl-CoA C-acyltransferase (rxn03243_c0), EC 2.3.1.9, 2.3.1.16
   Acetyl-CoA + Decanoyl-CoA <=> CoA + 3-Oxododecanoyl-CoA  (cytosol)

7. Hexanoyl-CoA:acetyl-CoA C-acyltransferase (rxn03248_c0), EC 2.3.1.9, 2.3.1.16
   Acetyl-CoA + Hexanoyl-CoA <=> CoA + 3-Oxooctanoyl-CoA  (cytosol)

8. rxn03796 (rxn03796_c0), EC 2.3.1.9, 2.3.1.16
   CoA + Benzoyl acetyl-CoA <=> H+ + Acetyl-CoA + Benzoyl-CoA  (cytosol)

9. Acyl-CoA:acetyl-CoA C-acyltransferase (rxn05831_c0), EC 2.3.1.9, 2.3.1.16
   Acetyl-CoA + Acyl-CoA <=> CoA + 3-Oxoacyl-CoA  (cytosol)

10. Lauroyl-CoA:acetyl-CoA C-acyltransferase (rxn06510_c0), EC 2.3.1.9, 2.3.1.16
   Acetyl-CoA + Lauroyl-CoA <=> CoA + 3-Oxotetradecanoyl-CoA  (cytosol)

11. rxn07681 (rxn07681_c0), EC 2.3.1.9, 2.3.1.16
   Acetyl-CoA + OPC6-CoA <=> CoA + 3-Oxo-OPC8-CoA  (cytosol)

12. rxn07685 (rxn07685_c0), EC 2.3.1.9, 2.3.1.16
   Acetyl-CoA + OPC4-CoA <=> CoA + 3-Oxo-OPC6-CoA  (cytosol)

13. rxn07689 (rxn07689_c0), EC 2.3.1.9, 2.3.1.16
   Acetyl-CoA + (+)-7-Isojasmonic acid CoA <=> CoA + 3-Oxo-OPC4-CoA  (cytosol)

14. rxn07727 (rxn07727_c0), EC 2.3.1.9, 2.3.1.16
   Acetyl-CoA + (4Z,7Z,10Z,13Z,16Z,19Z)-Docosahexaenoyl-CoA <=> CoA + (6Z,9Z,12Z,15Z,18Z,21Z)-3-Oxotetracosahexa-6,9,12,15,18,21-enoyl-CoA  (cytosol)

15. rxn07743 (rxn07743_c0), EC 2.3.1.9, 2.3.1.16
   Acetyl-CoA + (4Z,7Z,10Z,13Z,16Z)-Docosapentaenoyl-CoA <=> CoA + (6Z,9Z,12Z,15Z,18Z)-3-Oxotetracosapenta-6,9,12,15,18-enoyl-CoA  (cytosol)

16. 7-methyl-3-oxo-6-octenoyl-CoA:acetyl-CoA C-acyltransferase (rxn07880_c0), EC 2.3.1.9, 2.3.1.16
   CoA + 7-Methyl-3-oxo-6-octenoyl-CoA <=> Acetyl-CoA + 5-Methylhex-4-enoyl-CoA  (cytosol)

17. 3-methylcrotonyl-CoA:acetyl-CoA C-acyltransferase (rxn07884_c0), EC 2.3.1.9, 2.3.1.16
   CoA + 5-Methyl-3-oxo-4-hexenoyl-CoA <=> H+ + Acetyl-CoA + Dimethylacryloyl-CoA  (cytosol)

18. acetyl-CoA C-acyltransferase, putative / 3-ketoacyl-CoA thiolase, putative (rxn03288_c0), EC 2.3.1.9, 2.3.1.16
   CoA + 3alpha,7alpha-Dihydroxy-5beta-24-oxocholestanoyl-CoA => Propionyl-CoA + Chenodeoxyglycocholoyl-CoA  (cytosol)

19. 3-ketoacyl-CoA thiolase (rxn08767_c0), EC 2.3.1.9, 2.3.1.16
   CoA + 3-Oxostearoyl-CoA => H+ + Acetyl-CoA + Palmitoyl-CoA  (cytosol)

20. acyl-CoA oxidase (hexadecanoyl-CoA), peroxisomal (rxn09476_c0), EC 1.3.3.6
   O2 + Palmitoyl-CoA => H2O2 + (2E)-Hexadecenoyl-CoA  (cytosol)
   Genes: NZ_CP028918_1_1458708_1457545

21. acyl-CoA oxidase (octadecanoyl-CoA), peroxisomal (rxn09475_c0), EC 1.3.3.6
   H+ + O2 + strcoa => H2O2 + (2E)-Octadecenoyl-CoA  (cytosol)
   Genes: NZ_CP028918_1_1458708_1457545

22. acyl-CoA oxidase (rxn09477_c0), EC 1.3.3.6
   O2 + Myristoyl-CoA => H2O2 + (2E)-Tetradecenoyl-CoA  (cytosol)
   Genes: NZ_CP028918_1_1458708_1457545

23. acyl-CoA oxidase (dodecanoyl-CoA), peroxisomal (rxn09478_c0), EC 1.3.3.6
   O2 + Lauroyl-CoA => H2O2 + (2E)-Dodecenoyl-CoA  (cytosol)
   Genes: NZ_CP028918_1_1458708_1457545

24. acyl-CoA oxidase (decanoyl-CoA), peroxisomal (rxn09479_c0), EC 1.3.3.6
   O2 + Decanoyl-CoA => H2O2 + (2E)-Decenoyl-CoA  (cytosol)
   Genes: NZ_CP028918_1_1458708_1457545